Betaine biosynthesis via choline pathway in Endobacterium cereale

Class: Amine and polyamine biosynthesis. Proteins placed by automatic annotation (unreviewed entries).

Sub-pathway: betaine from betaine aldehyde
Step 1 of 1: betaine-aldehyde dehydrogenase (EC 1.2.1.8); choline dehydrogenase (EC 1.1.99.1). Genes: betA (GAO09_12725, A0A6A8A830)
  betaine aldehyde + NAD(+) + H2O = glycine betaine + NADH + 2 H(+) [RHEA:15305]
  choline + A = betaine aldehyde + AH2 [RHEA:17433]
Step 1 of 1: betaine-aldehyde dehydrogenase (EC 1.2.1.8). Genes: betB (GAO09_12715, A0A6A8A6A2)
  betaine aldehyde + NAD(+) + H2O = glycine betaine + NADH + 2 H(+) [RHEA:15305]
  betaine aldehyde + NADP(+) + H2O = glycine betaine + NADPH + 2 H(+) [RHEA:30067]

Not placed at a step:
Other members. Genes: betI (GAO09_12705, A0A6A8AB53)
